L-isoleucine biosynthesis in Peribacillus glennii

Class: Amino-acid biosynthesis. Proteins placed by automatic annotation (unreviewed entries).

Sub-pathway: 2-oxobutanoate from L-threonine
Step 1 of 1: threonine ammonia-lyase (EC 4.3.1.19). Genes: ilvA (D0466_06070, A0A372LHL2)
  L-threonine = 2-oxobutanoate + NH4(+) [RHEA:22108]

Sub-pathway: L-isoleucine from 2-oxobutanoate
Step 1 of 4: acetolactate synthase (EC 2.2.1.6). Genes: D0466_08625 (A0A372LHY2), D0466_08630 (A0A372LJY9)
  2 pyruvate + H(+) = (2S)-2-acetolactate + CO2 [RHEA:25249]
Step 2 of 4: ketol-acid reductoisomerase (NADP(+)) (EC 1.1.1.86); ketol-acid reductoisomerase [NAD(P)(+)] (EC 1.1.1.383). Genes: ilvC (D0466_08620, A0A372LIW0)
  (2R)-2,3-dihydroxy-3-methylbutanoate + NADP(+) = (2S)-2-acetolactate + NADPH + H(+) [RHEA:22068]
  (2R,3R)-2,3-dihydroxy-3-methylpentanoate + NADP(+) = (S)-2-ethyl-2-hydroxy-3-oxobutanoate + NADPH + H(+) [RHEA:13493]
Step 3 of 4: dihydroxy-acid dehydratase (EC 4.2.1.9). Genes: ilvD (D0466_06115, A0A372LGN0)
  (2R)-2,3-dihydroxy-3-methylbutanoate = 3-methyl-2-oxobutanoate + H2O [RHEA:24809]
  (2R,3R)-2,3-dihydroxy-3-methylpentanoate = (S)-3-methyl-2-oxopentanoate + H2O [RHEA:27694]
Step 4 of 4: branched-chain-amino-acid transaminase (EC 2.6.1.42). Genes: D0466_02445 (A0A372LFL2)
  L-valine + 2-oxoglutarate = 3-methyl-2-oxobutanoate + L-glutamate [RHEA:24813]
  L-isoleucine + 2-oxoglutarate = (S)-3-methyl-2-oxopentanoate + L-glutamate [RHEA:24801]
  L-leucine + 2-oxoglutarate = 4-methyl-2-oxopentanoate + L-glutamate [RHEA:18321]
